Kleefstra syndrome
Canis familiaris pathway, WikiPathways WP5351
This pathway was inferred from Homo sapiens pathway WP5351.gpml (WP5351_r134654) with a 93.0% conversion rate.
Classified as: Coffin-Siris syndrome; Kleefstra syndrome 2; Kleefstra syndrome 1; disease pathway; Kleefstra syndrome; altered histone modification pathway

Kleefstra syndrome is a rare genetic disorder (MIM #610253, Orpha:261494). The cause was found first to be a deletion in the region 9q34.2 with the main gene EHMT1, which is a histone methyltransferase and involved in epigenetics, namely histone methylation on histone H3 lysine residues. It also methylates DNA. Similar phenotypes were later found with loss of function mutations in other proteins involved in histone methylation, namely KMT2C (MLL3) located on 7q36.1, MBD5, SMARCB1, and NR1I3 (MIM #617768 Kleefstra syndrome 2).

Interactions:
- BIX-01294 -| EHMT1 (PMID 20434463)
- EHMT1 -> [Histone modifications]
- EHMT1 binds H3-3A
- KMT2C -> [Histone modifications]
- KMT2C binds H3-3A
- KMT2C binds SMARCB1 (PMID 22726846)
- KMT2C binds NR1I3 (PMID 22726846)
- KMT2C binds ASH2L:NCOA6:KDM6A:DPY30:RBBP5:PAXIP1:Zn(2+):WDR5:ASC-2/NCOA6 complex (ASCOM):PAGR1:KMT2C complex (PMID 31804488, 23508102, 22266653, 17500065, 12482968)
- SMARCB1 binds ARID1B:SMARCA4:SMARCC1:SMARCC2:SMARCD1:SMARCD2:SMARCD3:ACTL6A:ACTL6B:SWI/SNF complex:ARID1A:SMARCA2:SMARCB1 complex
- MBD5 binds DNA
- MBD5 binds ASXL1:Polycomb repressive deubiquitinase (PR-DUB) complex:BAP1 complex (PMID 24634419)
- N6-methyl-L-lysine residue => N6,N6-dimethyl-L-lysine residue (catalysed by EHMT1; Rhea 60284; PMID 12004135)
- S-adenosyl-L-methionine => S-adenosyl-L-homocysteine (catalysed by EHMT1; Rhea 60284; PMID 12004135)
- RXRA binds NR1I3
- L-lysine residue => N6-methyl-L-lysine residue (catalysed by KMT2C; PMID 25561738)
- S-adenosyl-L-methionine => S-adenosyl-L-homocysteine (catalysed by KMT2C; PMID 25561738)

Genes and proteins (28): ARID1B, SMARCA4, SMARCC1, SMARCC2, SMARCD1, SMARCD2, SMARCD3, ACTL6A, ACTL6B, EHMT1, RXRA, ASH2L, ASXL1, NCOA6, MBD5, KDM6A, DPY30, RBBP5, PAXIP1, KMT2C, NR1I3, WDR5, ARID1A, SMARCB1, BAP1, H3-3A, SMARCA2, PAGR1

Metabolites: S-adenosyl-L-methionine, N6-methyl-L-lysine residue, L-lysine residue, Zn(2+), N6,N6-dimethyl-L-lysine residue, BIX-01294, S-adenosyl-L-homocysteine, DNA

Linked pathways: Histone modifications
Diagram labels: Legend; 9q34.3; Kleefstra syndrome 1; Kleefstra syndrome 2; 7q36.1; Coffin-Sirus syndrome; Nuclear receptor recruiting chromatin modifying complexes; 2q23.1 microdeletion syndrome; Methylated DNA binding questioned; Chromatin remodeling; Histone methylation activity, transcriptional coactivation
Notes on components:
- BIX-01294: 6,7-dimethoxy-2-(4-methyl-1,4-diazepan-1-yl)-N-[1-(phenylmethyl)-4-piperidinyl]-4-quinazolinamine
References:
- Goo YH et al. (2003) Activating signal cointegrator 2 belongs to a novel steady-state complex that contains a subset of trithorax group proteins. Mol Cell Biol. PMID 12482968
- Park SH et al. (2019) Cryo-EM structure of the human MLL1 core complex bound to the nucleosome. Nat Commun. PMID 31804488
- Shinsky SA et al. (2015) Biochemical reconstitution and phylogenetic comparison of human SET1 family core complexes involved in histone methylation. J Biol Chem. PMID 25561738
- van Nuland R et al. (2013) Quantitative dissection and stoichiometry determination of the human SET1/MLL histone methyltransferase complexes. Mol Cell Biol. PMID 23508102
- Kleefstra T et al. (2009) Further clinical and molecular delineation of the 9q subtelomeric deletion syndrome supports a major contribution of EHMT1 haploinsufficiency to the core phenotype. J Med Genet. PMID 19264732
- Chang Y et al. (2010) Adding a lysine mimic in the design of potent inhibitors of histone lysine methyltransferases. J Mol Biol. PMID 20434463
- Cho YW et al. (2007) PTIP associates with MLL3- and MLL4-containing histone H3 lysine 4 methyltransferase complex. J Biol Chem. PMID 17500065
- Zhang P et al. (2012) The plasticity of WDR5 peptide-binding cleft enables the binding of the SET1 family of histone methyltransferases. Nucleic Acids Res. PMID 22266653
- Kleefstra T et al. (2012) Disruption of an EHMT1-associated chromatin-modification module causes intellectual disability. Am J Hum Genet. PMID 22726846
- Ogawa H et al. (2002) A complex with chromatin modifiers that occupies E2F- and Myc-responsive genes in G0 cells. Science. PMID 12004135
- Baymaz HI et al. (2014) MBD5 and MBD6 interact with the human PR-DUB complex through their methyl-CpG-binding domain. Proteomics. PMID 24634419